A KEGG organism pathway
Organism: Nocardia iowensis (Prokaryotes > Bacteria > Actinomycetota > Nocardia)
Genes are placed on KEGG's reference pathway by orthology. The organism may not use every step.

[Genes]
- KV110_08485: hypothetical protein [K16105]
- KV110_15865: amino acid racemase [K01779; EC 5.1.1.13]

[Compounds on the reference map, across all species]
L-Serine; Viomycin; Bleomycin B2; Microcystin LR; Gramicidin S; Pristinamycin IA; Mycosubtilin; Tyrocidine; Fengycin; Surfactin; Lichenysin D; Iturin A; Bacillomycin D; Syringomycin; Bacitracin A; Aminomalonyl-[acp]; Colibactin

The pathway described above: Nonribosomal peptide structures - Nocardia iowensis
KEGG pathway nie01054
Class: Metabolism > Metabolism of terpenoids and polyketides
